Carbapenem biosynthesis - Dickeya dianthicola
KEGG pathway ddq00332
Organism: Dickeya dianthicola (Prokaryotes > Bacteria > Enterobacteria > Dickeya)
The steps and any description are KEGG's general ones. This genome's genes are matched to them by orthology.
Class: Metabolism > Biosynthesis of other secondary metabolites

Carbapenems are broad-spectrum beta-lactam antibiotics, which are often considered as the antibiotics of last resort. A naturally occurring carbapenem, thienamycin, was first discovered in Streptomyces cattleya. This diagram shows how a simple carbapenem, carbapenem-3-carboxylate, is synthesized from malonyl-CoA and pyrroline-5-carboxylate. For structurally complex carbapenems, such as thienamycin, olivanic acid, epi-thienamycin and carbapenems of the OA-6129 group, uncertainty remains about the mechanism and timing for the inversion of the C-5 carbapenam bridgehead, the desaturation of the C-2/C-3 bond and the attachment of the C-2 and C-6 side chains.

Reactions:
* L-Glutamate => L-Glutamyl 5-phosphate. ATP + L-Glutamate <=> ADP + L-Glutamyl 5-phosphate (R00239, EC 2.7.2.11). Catalysed by glutamate 5-kinase: DDI_3200.
* L-Glutamyl 5-phosphate => L-Glutamate 5-semialdehyde. L-Glutamate 5-semialdehyde + Orthophosphate + NADP+ <=> L-Glutamyl 5-phosphate + NADPH + H+ (R03313, EC 1.2.1.41). Catalysed by glutamate-5-semialdehyde dehydrogenase: DDI_3199.
